Path2Models BMID000000142240: Aminoacyl-tRNA biosynthesis
Organism: Ajellomyces capsulata (strain NAm1 / WU24)
22 reactions and 35 genes.
The model assigns no subsystems; reactions are grouped by the KEGG pathway of their KEGG reaction, so a group may be only a fragment of its pathway. Arrows are two-way because the pipeline did not curate directions.

1. L-Cysteine:tRNA(Cys) ligase (AMP-forming), EC 6.1.1.16
   H(+) + ATP + L-cysteine zwitterion + tRNA(Cys) <-> diphosphate(3-) + AMP + L-cysteinyl-tRNA(Cys)  (intracellular)
   Genes: HCAG_00616

2. L-glutamate:tRNA(Glu) ligase (AMP-forming), EC 6.1.1.17, 6.1.1.24
   ATP + L-glutamate + tRNA(Glu) <-> diphosphate(3-) + AMP + L-glutamyl-tRNA(Glu)  (intracellular)
   Genes: HCAG_01919 or HCAG_06432

3. Glu-tRNA(Gln):L-glutamine amido-ligase(ADP-forming), EC 6.3.5.7
   H2O + ATP + L-glutamine zwitterion + L-glutamyl-tRNA(Glu) <-> 2 H(+) + ADP + L-glutamate + Gln-tRNA(Gln) + phosphate  (intracellular)
   Genes: HCAG_00034 or HCAG_07624

4. L-Glutamine:tRNA(Gln) ligase (AMP-forming), EC 6.1.1.18
   H(+) + diphosphate(3-) + AMP + Gln-tRNA(Gln) <-> ATP + L-glutamine zwitterion + tRNA(Gln)  (intracellular)
   Genes: HCAG_08250

5. Asp-tRNA(Asn):L-glutamine amido-ligase (ADP-forming), EC 6.3.5.6
   H2O + ATP + L-glutamine zwitterion + L-aspartyl-tRNA(Asn) <-> 2 H(+) + ADP + L-glutamate + Asn-tRNA(Asn) + phosphate  (intracellular)
   Genes: HCAG_00034 or HCAG_07624

6. L-Asparagine:tRNA(Asn) ligase (AMP-forming), EC 6.1.1.22
   H(+) + diphosphate(3-) + AMP + Asn-tRNA(Asn) <-> L-asparagine zwitterion + ATP + tRNA(Asn)  (intracellular)
   Genes: HCAG_00984 or HCAG_05427

7. L-Isoleucine:tRNA(Ile) ligase (AMP-forming), EC 6.1.1.5
   H(+) + diphosphate(3-) + AMP + L-isoleucyl-tRNA(Ile) <-> L-isoleucine zwitterion + ATP + tRNA(Ile)  (intracellular)
   Genes: HCAG_06694 or HCAG_07965

8. L-Phenylalanine:tRNA(Ala) ligase (AMP-forming), EC 6.1.1.20
   H(+) + diphosphate(3-) + AMP + L-phenylalanyl-tRNA(Phe) <-> ATP + tRNA(Phe) + L-phenylalanine  (intracellular)
   Genes: HCAG_00215 or HCAG_03759 or HCAG_04499

9. L-Arginine:tRNA(Arg) ligase (AMP-forming), EC 6.1.1.19
   2 H(+) + diphosphate(3-) + AMP + Arg-tRNA(Arg) <-> ATP + L-argininium(1+) + tRNA(Arg)  (intracellular)
   Genes: HCAG_03866

10. glycine:tRNA(Gly) ligase (AMP-forming), EC 6.1.1.14
   H(+) + diphosphate(3-) + AMP + glycyl-tRNA(Gly) <-> glycine + ATP + tRNA(Gly)  (intracellular)
   Genes: HCAG_03017

11. L-Aspartate:tRNA(Asp) ligase (AMP-forming), EC 6.1.1.12, 6.1.1.23
   ATP + L-aspartate(1-) + tRNA(Asp) <-> diphosphate(3-) + AMP + L-aspartyl-tRNA(Asn)  (intracellular)
   Genes: HCAG_04705 or HCAG_06232

12. L-Serine:tRNA(Ser) ligase (AMP-forming), EC 6.1.1.11
   H(+) + diphosphate(3-) + AMP + L-seryl-tRNA(Ser) <-> ATP + L-serine + tRNA(Ser)  (intracellular)
   Genes: HCAG_03112 or HCAG_06645

13. L-serine:tRNASec ligase (AMP-forming), EC 6.1.1.11
   H(+) + ATP + L-serine + tRNA(Sec) <-> diphosphate(3-) + AMP + L-seryl-tRNA(Sec)  (intracellular)
   Genes: HCAG_03112 or HCAG_06645

14. L-Methionine:tRNAMet ligase (AMP-forming), EC 6.1.1.10
   H(+) + diphosphate(3-) + AMP + Met-tRNA(Met) <-> ATP + L-methionine zwitterion + tRNA(Met)  (intracellular)
   Genes: HCAG_01988 or HCAG_04244

15. L-Valine:tRNAVal ligase (AMP-forming), EC 6.1.1.9
   H(+) + diphosphate(3-) + AMP + L-valyl-tRNA(Val) <-> L-valine zwitterion + ATP + tRNA(Val)  (intracellular)
   Genes: HCAG_02764

16. L-Alanine:tRNA(Ala) ligase (AMP-forming), EC 6.1.1.7
   H(+) + diphosphate(3-) + AMP + Ala-tRNA(Ala) <-> ATP + L-alanine zwitterion + tRNA(Ala)  (intracellular)
   Genes: HCAG_01871

17. L-Lysine:tRNALys ligase (AMP-forming), EC 6.1.1.6
   H(+) + ATP + L-lysinium(1+) + MNXM95609 <-> diphosphate(3-) + AMP + L-lysyl-tRNA(Lys)  (intracellular)
   Genes: HCAG_03590 or HCAG_05713

18. L-Leucine:tRNA(Leu) ligase (AMP-forming), EC 6.1.1.4
   H(+) + diphosphate(3-) + AMP + Leu-tRNA(Leu) <-> L-leucine zwitterion + ATP + tRNA(Leu)  (intracellular)
   Genes: HCAG_05229 or HCAG_06841

19. L-Threonine:tRNA(Thr) ligase (AMP-forming), EC 6.1.1.3
   H(+) + diphosphate(3-) + AMP + L-threonyl-tRNA(Thr) <-> L-threonine zwitterion + ATP + tRNA(Thr)  (intracellular)
   Genes: HCAG_02216 or HCAG_05316

20. L-Tryptophan -tRNA(Trp) ligase (AMP-forming), EC 6.1.1.2
   H(+) + diphosphate(3-) + AMP + L-tryptophyl-tRNA(Trp) <-> ATP + tRNA(Trp) + L-tryptophan zwitterion  (intracellular)
   Genes: HCAG_05882 or HCAG_06906

21. L-Tyrosine:tRNA(Tyr) ligase (AMP-forming), EC 6.1.1.1
   H(+) + diphosphate(3-) + AMP + L-tyrosyl-tRNA(Tyr) <-> ATP + L-tyrosine zwitterion + tRNA(Tyr)  (intracellular)
   Genes: HCAG_05931 or HCAG_06243

22. L-proline:tRNA(Pro) ligase (AMP-forming), EC 6.1.1.15
   H(+) + diphosphate(3-) + AMP + L-prolyl-tRNA(Pro) <-> L-proline + ATP + tRNA(Pro)  (intracellular)
   Genes: HCAG_01736 or HCAG_07283